Bifidobacterium pseudocatenulatum EFEL8013

Carbohydrate-active enzymes of this genome, by CAZy family (locus or protein name [GenBank protein]).
Taxonomy ID: 28026
Lineage: cellular organisms; Bacteria; Bacillati; Actinomycetota; Actinomycetes; Bifidobacteriales; Bifidobacteriaceae; Bifidobacterium
Glycoside Hydrolases (GH) in 71 proteins; GlycosylTransferases (GT) in 23 proteins; Carbohydrate Esterases (CE) in 4 proteins; Carbohydrate-Binding Modules (CBM) in 15 proteins

GH1
  ACPW70_08945 [XRO86404.1]
GH2
  ACPW70_00500 [XRO86588.1]
  ACPW70_08925 [XRO86400.1]
  ACPW70_00120 [XRO86526.1]
  ACPW70_00510 [XRO86589.1]
GH3
  ACPW70_02335 [XRO86903.1]
  ACPW70_09465 [XRO86493.1]
  ACPW70_00210 (GluB) [XRO86542.1]
  ACPW70_02285 [XRO87331.1]
  ACPW70_05610 [XRO85835.1]
GH5
  ACPW70_02265 [XRO86890.1]
  ACPW70_02275 [XRO86892.1]
GH8
  ACPW70_06965 [XRO86058.1]
  ACPW70_07665 [XRO86182.1]
GH10+CBM9
  ACPW70_06960 [XRO86057.1]
GH13
  ACPW70_08995 [XRO86414.1]
  ACPW70_00325 [XRO86560.1]
  ACPW70_00195 [XRO86539.1]
  ACPW70_09005 (GtfA) [XRO86416.1]
  ACPW70_01050 [XRO86681.1]
  ACPW70_00045 [XRO86512.1]
  ACPW70_07925 [XRO86228.1]
GH13+CBM25+CBM41+CBM41+CBM48+GH13
  ACPW70_04980 (PulA) [XRO85728.1]
GH18+CBM5
  ACPW70_00575 [XRO86599.1]
GH20
  ACPW70_00545 [XRO86594.1]
GH23
  ACPW70_05345 [XRO85790.1]
GH25
  ACPW70_00760 [XRO86627.1]
GH25+CBM50+CBM50
  ACPW70_01335 [XRO86732.1]
GH26
  ACPW70_00475 (fragment) [XRO86584.1]
GH27
  ACPW70_00655 (fragment) [XRO87318.1]
GH30
  ACPW70_02245 [XRO86886.1]
GH31
  ACPW70_00200 [XRO86540.1]
  ACPW70_01830 [XRO86815.1]
GH32
  ACPW70_02545 [XRO86939.1]
  ACPW70_01965 [XRO86840.1]
GH36
  ACPW70_06495 [XRO85982.1]
  ACPW70_08910 [XRO86397.1]
  ACPW70_00645 [XRO86610.1]
  ACPW70_09510 [XRO86498.1]
GH39+CBM35+CBM35
  ACPW70_06465 [XRO85976.1]
GH42
  ACPW70_02230 [XRO86883.1]
  ACPW70_06640 [XRO86004.1]
  ACPW70_01540 [XRO86768.1]
  ACPW70_00060 (fragment) [XRO86515.1]
GH43
  ACPW70_08650 [XRO86350.1]
  ACPW70_08510 [XRO86325.1]
  ACPW70_06890 [XRO86048.1]
  ACPW70_08515 [XRO86326.1]
  ACPW70_08495 [XRO86323.1]
  ACPW70_08505 [XRO86324.1]
GH43+CBM91
  ACPW70_07660 [XRO86181.1]
  ACPW70_02270 [XRO86891.1]
  ACPW70_06865 [XRO86043.1]
  ACPW70_07675 [XRO86184.1]
GH51
  ACPW70_00660 [XRO86612.1]
  ACPW70_02260 [XRO86889.1]
GH77
  ACPW70_00375 (MalQ) [XRO86569.1]
  ACPW70_07620 (MalQ) [XRO86174.1]
GH78
  ACPW70_02315 [XRO86899.1]
GH95
  ACPW70_00110 [XRO86524.1]
GH120
  ACPW70_07670 [XRO86183.1]
GH121
  ACPW70_08655 (Hypba2) [XRO86351.1]
GH125
  ACPW70_02875 [XRO86997.1]
GH127
  ACPW70_06470 [XRO85977.1]
  ACPW70_08660 [XRO86352.1]
GH146
  ACPW70_08475 [XRO86319.1]
GH172
  ACPW70_00605 [XRO87317.1]
GHnc
  ACPW70_01850 [XRO86818.1]
GT2
  ACPW70_08735 [XRO86366.1]
  ACPW70_00815 [XRO86637.1]
  ACPW70_00580 [XRO86600.1]
  ACPW70_00830 [XRO86640.1]
  ACPW70_07045 [XRO87400.1]
  ACPW70_01710 [XRO86796.1]
  ACPW70_00825 [XRO86639.1]
  ACPW70_07055 [XRO86074.1]
GT4
  ACPW70_06285 [XRO85944.1]
  ACPW70_01695 (fragment) [XRO86793.1]
  ACPW70_07090 (PelF) [XRO86081.1]
  ACPW70_04725 (GlgA) [XRO87298.1]
  ACPW70_01690 (Cps2T) [XRO87326.1]
  ACPW70_01700 (fragment) [XRO86794.1]
GT14
  ACPW70_01730 [XRO86800.1]
GT28
  ACPW70_02850 [XRO86993.1]
GT35
  ACPW70_09220 [XRO86454.1]
GT51
  ACPW70_01910 [XRO86829.1]
  ACPW70_08470 [XRO86318.1]
GT119
  ACPW70_09165 [XRO86444.1]
  ACPW70_02845 [XRO86992.1]
GTnc
  ACPW70_05505 [XRO85818.1]
  ACPW70_00820 [XRO86638.1]
CE2
  ACPW70_08950 [XRO86405.1]
CE9
  ACPW70_00555 [XRO87316.1]
CE20
  ACPW70_06950 [XRO86055.1]
  ACPW70_06860 [XRO86042.1]
CBM48+GH13
  ACPW70_05470 (GlgB) [XRO85812.1]
  ACPW70_07605 (GlgX) [XRO86171.1]
  ACPW70_05175 (GlgX) [XRO85762.1]
CBM50
  ACPW70_02785 [XRO87336.1]